DNA damage response > nucleotide excision repair (NER) > XPF-ERCC1 DNA repair endonuclease complex > scaffolding component ERCC1
Setaria viridis, MapMan bin assignment (PLAZA 5.0)

Identifier: 14.6.4.2
Parent bin: DNA damage response > nucleotide excision repair (NER) > XPF-ERCC1 DNA repair endonuclease complex

Genes assigned to this bin (1):
- LOC117837468 (DNA excision repair protein ERCC-1)
